Pathway: Citrate cycle (TCA cycle) - Chlorella variabilis
KEGG pathway cvr00020
Organism: Chlorella variabilis (Eukaryotes > Plants > Green algae > Trebouxiophyceae)
The steps and any description are KEGG's general ones. This genome's genes are matched to them by orthology.
Class: Metabolism > Carbohydrate metabolism

## Pyruvate oxidation, pyruvate => acetyl-CoA (module M00307, complete in this genome)
1. Pyruvate + Thiamin diphosphate => 2-(alpha-Hydroxyethyl)thiamine diphosphate. Pyruvate + Thiamin diphosphate <=> 2-(alpha-Hydroxyethyl)thiamine diphosphate + CO2 (R00014, EC 1.2.4.1). Catalysed by pyruvate dehydrogenase E1 component subunit alpha: CHLNCDRAFT_141042, CHLNCDRAFT_32109, CHLNCDRAFT_56254; pyruvate dehydrogenase E1 component subunit beta: CHLNCDRAFT_48843, CHLNCDRAFT_59713.
2. 2-(alpha-Hydroxyethyl)thiamine diphosphate + Enzyme N6-(lipoyl)lysine <=> [Dihydrolipoyllysine-residue acetyltransferase] S-acetyldihydrolipoyllysine + Thiamin diphosphate (R03270, EC 1.2.4.1). Catalysed by pyruvate dehydrogenase E1 component subunit alpha: CHLNCDRAFT_141042, CHLNCDRAFT_32109, CHLNCDRAFT_56254; pyruvate dehydrogenase E1 component subunit beta: CHLNCDRAFT_48843, CHLNCDRAFT_59713.
3. [Dihydrolipoyllysine-residue acetyltransferase] S-acetyldihydrolipoyllysine <=> Acetyl-CoA + Enzyme N6-(dihydrolipoyl)lysine. Acetyl-CoA + Enzyme N6-(dihydrolipoyl)lysine <=> CoA + [Dihydrolipoyllysine-residue acetyltransferase] S-acetyldihydrolipoyllysine (R02569, EC 2.3.1.12). Catalysed by pyruvate dehydrogenase E2 component (dihydrolipoyllysine-residue acetyltransferase): CHLNCDRAFT_137866, CHLNCDRAFT_48412.
Alternative to steps 1-3: Pyruvate => Acetyl-CoA. Pyruvate + CoA + NAD+ <=> Acetyl-CoA + CO2 + NADH + H+ (R00209, EC 1.2.1.104). Catalysed by pyruvate dehydrogenase E1 component subunit alpha: CHLNCDRAFT_141042, CHLNCDRAFT_32109, CHLNCDRAFT_56254; pyruvate dehydrogenase E1 component subunit beta: CHLNCDRAFT_48843, CHLNCDRAFT_59713; dihydrolipoyl dehydrogenase: CHLNCDRAFT_48339, CHLNCDRAFT_58327; pyruvate dehydrogenase E2 component (dihydrolipoyllysine-residue acetyltransferase): CHLNCDRAFT_137866, CHLNCDRAFT_48412.
4. Enzyme N6-(dihydrolipoyl)lysine <=> Enzyme N6-(lipoyl)lysine. Enzyme N6-(dihydrolipoyl)lysine + NAD+ <=> Enzyme N6-(lipoyl)lysine + NADH + H+ (R07618, EC 1.8.1.4). Catalysed by dihydrolipoyl dehydrogenase: CHLNCDRAFT_48339, CHLNCDRAFT_58327.

## Citrate cycle (TCA cycle, Krebs cycle) (module M00009, partly present)
1. Acetyl-CoA + Oxaloacetate <=> Citrate. Citrate + CoA <=> Acetyl-CoA + H2O + Oxaloacetate (R00351, EC 2.3.3.1). Catalysed by citrate synthase: CHLNCDRAFT_142756, CHLNCDRAFT_36371.
2. Citrate <=> Isocitrate. Reaction R01325 then R01900 or R01324. No gene is listed for this step.
3. Isocitrate => 2-Oxoglutarate. Isocitrate + NADP+ <=> Oxalosuccinate + NADPH + H+ (R01899, EC 1.1.1.42). Catalysed by isocitrate dehydrogenase: CHLNCDRAFT_55969. Then: Oxalosuccinate <=> 2-Oxoglutarate + CO2 (R00268, EC 1.1.1.42). Catalysed by isocitrate dehydrogenase: CHLNCDRAFT_55969. Alternatively: Isocitrate + NADP+ <=> 2-Oxoglutarate + CO2 + NADPH + H+ (R00267, EC 1.1.1.42). Catalysed by isocitrate dehydrogenase: CHLNCDRAFT_55969. Alternatively: Isocitrate + NAD+ <=> 2-Oxoglutarate + CO2 + NADH + H+ (R00709, EC 1.1.1.41). Catalysed by isocitrate dehydrogenase (NAD+): CHLNCDRAFT_34882.
4. 2-Oxoglutarate + Enzyme N6-(lipoyl)lysine => [Dihydrolipoyllysine-residue succinyltransferase] S-succinyldihydrolipoyllysine. 2-Oxoglutarate + Thiamin diphosphate <=> 3-Carboxy-1-hydroxypropyl-ThPP + CO2 (R00621, EC 1.2.4.2). Catalysed by 2-oxoglutarate dehydrogenase E1 component: CHLNCDRAFT_57427. Then: 3-Carboxy-1-hydroxypropyl-ThPP + Enzyme N6-(lipoyl)lysine <=> [Dihydrolipoyllysine-residue succinyltransferase] S-succinyldihydrolipoyllysine + Thiamin diphosphate (R03316, EC 1.2.4.2). Catalysed by 2-oxoglutarate dehydrogenase E1 component: CHLNCDRAFT_57427. Alternatively: 2-Oxoglutarate + Enzyme N6-(lipoyl)lysine <=> [Dihydrolipoyllysine-residue succinyltransferase] S-succinyldihydrolipoyllysine + CO2 (R01700, EC 1.2.4.2). Catalysed by 2-oxoglutarate dehydrogenase E1 component: CHLNCDRAFT_57427.
5. [Dihydrolipoyllysine-residue succinyltransferase] S-succinyldihydrolipoyllysine <=> Succinyl-CoA + Enzyme N6-(dihydrolipoyl)lysine. Succinyl-CoA + Enzyme N6-(dihydrolipoyl)lysine <=> CoA + [Dihydrolipoyllysine-residue succinyltransferase] S-succinyldihydrolipoyllysine (R02570, EC 2.3.1.61). Catalysed by 2-oxoglutarate dehydrogenase E2 component (dihydrolipoamide succinyltransferase): CHLNCDRAFT_48552.
6. Enzyme N6-(dihydrolipoyl)lysine <=> Enzyme N6-(lipoyl)lysine. Reaction R07618 (CHLNCDRAFT_48339, CHLNCDRAFT_58327), as in step 4 of module M00307.
7. Succinyl-CoA <=> Succinate. GTP + Succinate + CoA <=> GDP + Orthophosphate + Succinyl-CoA (R00432, EC 6.2.1.4). Catalysed by succinyl-CoA synthetase alpha subunit: CHLNCDRAFT_141133; succinyl-CoA synthetase beta subunit: CHLNCDRAFT_139908. Alternatively: ITP + Succinate + CoA <=> IDP + Orthophosphate + Succinyl-CoA (R00727, EC 6.2.1.4). Catalysed by succinyl-CoA synthetase alpha subunit: CHLNCDRAFT_141133; succinyl-CoA synthetase beta subunit: CHLNCDRAFT_139908.
8. Succinate <=> Fumarate. Quinone + Succinate <=> Hydroquinone + Fumarate (R02164, EC 1.3.5.1). Catalysed by succinate dehydrogenase (ubiquinone) flavoprotein subunit: CHLNCDRAFT_56196; succinate dehydrogenase (ubiquinone) iron-sulfur subunit: CHLNCDRAFT_22638; succinate dehydrogenase (ubiquinone) membrane anchor subunit: CHLNCDRAFT_141411.
9. Fumarate <=> (S)-Malate. (S)-Malate <=> Fumarate + H2O (R01082, EC 4.2.1.2). Catalysed by fumarate hydratase, class II: CHLNCDRAFT_34079.
10. (S)-Malate <=> Oxaloacetate. (S)-Malate + NAD+ <=> Oxaloacetate + NADH + H+ (R00342, EC 1.1.1.37). Catalysed by malate dehydrogenase: CHLNCDRAFT_32420; malate dehydrogenase: CHLNCDRAFT_18230, CHLNCDRAFT_59566, CHLNCDRAFT_59812.

## Further reactions
Acetyl-CoA + Oxaloacetate <=> Citrate. ATP + Citrate + CoA <=> ADP + Orthophosphate + Acetyl-CoA + Oxaloacetate (R00352, EC 2.3.3.8). Catalysed by ATP citrate (pro-S)-lyase: CHLNCDRAFT_31334, CHLNCDRAFT_56081.
Oxaloacetate => Phosphoenolpyruvate. ATP + Oxaloacetate <=> ADP + Phosphoenolpyruvate + CO2 (R00341, EC 4.1.1.49). Catalysed by phosphoenolpyruvate carboxykinase (ATP): CHLNCDRAFT_139487, CHLNCDRAFT_49080, CHLNCDRAFT_56532.
Pyruvate => Oxaloacetate. ATP + Pyruvate + HCO3- <=> ADP + Orthophosphate + Oxaloacetate (R00344, EC 6.4.1.1). Catalysed by pyruvate carboxylase: CHLNCDRAFT_138936.

## Modules complete in this genome
Gluconeogenesis, oxaloacetate => fructose-6P (M00003)
Pyruvate oxidation, pyruvate => acetyl-CoA (M00307)
